One subsystem of EMBL GEMs Acidihalobacter prosperus V6, a genome-scale metabolic model of Acidihalobacter prosperus V6: 4 reactions and 7 genes.
The model file names no subsystems; reactions are grouped by the subsystem or pathway that their identifiers have in BiGG, VMH, KEGG or MetaCyc, so a group may be only a fragment of its pathway.

- 2 Fe3+ [extracellular space] + Ubiquinol [cytosol] → 2 Fe2+ [extracellular space] + 2 H+ [extracellular space] + Ubiquinone [cytosol]. Quinon:iron(III) oxidoreductase, no gene assigned.
- 2 H+ [cytosol] + H2 [cytosol] + Menaquinone 8 [cytosol] → Menaquinol 8 [cytosol] + 2 H+ [extracellular space]. Hydrogenase (menaquinone8: 2 protons), encoded by WP_070072981.1 and WP_070072982.1 and WP_083251005.1.
- FADH2 + 2 NAD+ + Ferredoxin (reduced form 4:2) ⇌ FAD + 2 NADH + Ferredoxin (oxidized form 4:2) in the cytosol. NAD:FAD oxidoreductase, encoded by WP_070073316.1 and WP_070074148.1.
- 3 H+ [cytosol] + NADH [cytosol] + Ubiquinone [cytosol] → NAD+ [cytosol] + 2 H+ [extracellular space] + Ubiquinol [cytosol]. NADH dehydrogenase, encoded by WP_070072872.1 or WP_070073578.1.

Subsystem: Energy Metabolism